A KEGG organism pathway
Organism: Haloprofundus sp. MHR1 (Prokaryotes > Archaea > Methanobacteriota > Haloprofundus)
Projected from a reference pathway through KEGG orthologs, so not all of it need apply to this organism.

## Reaction sequence 1 (genes listed for only part of it)
1) L-Arginine => Agmatine. L-Arginine <=> Agmatine + CO2 (R00566, EC 4.1.1.19). Catalysed by arginine decarboxylase: FCF25_01190.
2) Agmatine => Putrescine. Agmatine + H2O <=> Putrescine + Urea (R01157, EC 3.5.3.11). Catalysed by agmatinase: speB (FCF25_03695).
3) New starting compound: S-Adenosyl-L-methionine => S-Adenosylmethioninamine. Reaction R00178. No gene is listed for this step.
4) S-Adenosylmethioninamine + Putrescine => Spermidine. Reaction R01920. No gene is listed for this step.

## Further reactions
- N4-Acetylaminobutanal => 4-Acetamidobutanoate. N4-Acetylaminobutanal + NAD+ + H2O <=> 4-Acetamidobutanoate + NADH + H+ (R05050, EC 1.2.1.3). Catalysed by aldehyde dehydrogenase (NAD+): FCF25_13795.
- L-Proline => (S)-1-Pyrroline-5-carboxylate. L-Proline + Quinone <=> (S)-1-Pyrroline-5-carboxylate + Hydroquinone (R01253, EC 1.5.5.2). Catalysed by proline dehydrogenase: FCF25_08480.
- L-Arginine => L-Ornithine. L-Arginine + H2O <=> L-Ornithine + Urea (R00551, EC 3.5.3.1). Catalysed by arginase: rocF (FCF25_14800).
- 4-Aminobutyraldehyde => 4-Aminobutanoate. 4-Aminobutyraldehyde + NADP+ + H2O <=> 4-Aminobutanoate + NADPH + H+ (R01986, EC 1.2.1.3). Catalysed by aldehyde dehydrogenase (NAD+): FCF25_13795.
- 4-Aminobutyraldehyde => 4-Aminobutanoate. 4-Aminobutyraldehyde + NAD+ + H2O <=> 4-Aminobutanoate + NADH + H+ (R02549, EC 1.2.1.3). Catalysed by aldehyde dehydrogenase (NAD+): FCF25_13795.
- Creatinine <=> Creatine. Creatinine + H2O <=> Creatine (R01884, EC 3.5.2.10). Catalysed by creatinine amidohydrolase: FCF25_00390, FCF25_08830, FCF25_09335, FCF25_13445.
- N-Methylhydantoin <=> N-Carbamoylsarcosine. ATP + N-Methylhydantoin + 2 H2O <=> ADP + Orthophosphate + N-Carbamoylsarcosine (R03187, EC 3.5.2.14). Catalysed by N-methylhydantoinase A: FCF25_15100; N-methylhydantoinase B: FCF25_15095.
- L-erythro-4-Hydroxyglutamate => (4R)-4-Hydroxy-2-oxoglutarate. L-erythro-4-Hydroxyglutamate + 2-Oxoglutarate <=> (4R)-4-Hydroxy-2-oxoglutarate + L-Glutamate (R05052, EC 2.6.1.1). Catalysed by aspartate aminotransferase: FCF25_00715, FCF25_12675, FCF25_14975, FCF25_10880.

## Other genes on the map
- FCF25_03185: TIGR00300 family protein [K28013; EC 4.3.1.12]

The pathway described above: Arginine and proline metabolism - Haloprofundus sp. MHR1
KEGG pathway halm00330
Class: Metabolism > Amino acid metabolism
